Organism: Catenibacterium mitsuokai DSM 15897, genome GCF_025148785.1 (Erysipelotrichia); 2 of 8 orthologous groups of one pathway present.

- CysE, Serine acetyltransferase (COG1045; EC 2.3.1.30): NQ499_RS10535 (WP_022425388.1, 179 aa)
  L-serine + acetyl-CoA = O-acetyl-L-serine + CoA
- CysK, Cysteine synthase (COG0031; EC 2.5.1.47): NQ499_RS01625 (WP_006507092.1, 310 aa)
  O-acetyl-L-serine + hydrogen sulfide = L-cysteine + acetate
Not found in this genome: CysN (COG2895), MET3 (COG2046), CysC (COG0529), CysH (COG0175), CysJ (COG0369), CysI (COG0155)

Pathway or system: Cysteine biosynthesis.
